Nucleotide salvage pathway in Peptoniphilus duerdenii ATCC BAA 1640
Subsystem of AGORA2 Peptoniphilus duerdenii ATCC BAA 1640, a genome-scale metabolic model of Peptoniphilus duerdenii ATCC BAA 1640, version 2.01. It holds 4 reactions and 4 genes.
Reactions are grouped by the subsystem they have in other AGORA2 strains.

1. Adenine Phosphoribosyltransferase, EC 2.4.2.7, 2.4.2.8
   Adenine + 5-Phospho-alpha-D-ribose 1-diphosphate → AMP + Diphosphate  (cytoplasm)
   Genes: HMPREF9225_RS04655

2. Guanine Phosphoribosyltransferase, EC 2.4.2.22, 2.4.2.7, 2.4.2.8
   Guanine + 5-Phospho-alpha-D-ribose 1-diphosphate → GMP + Diphosphate  (cytoplasm)
   Genes: HMPREF9225_RS09185 or HMPREF9225_RS06835

3. Hypoxanthine Phosphoribosyltransferase (Hypoxanthine), EC 2.4.2.8
   Hypoxanthine + 5-Phospho-alpha-D-ribose 1-diphosphate → IMP + Diphosphate  (cytoplasm)
   Genes: HMPREF9225_RS09185 or HMPREF9225_RS06835

4. uracil phosphoribosyltransferase, EC 2.4.2.9
   5-Phospho-alpha-D-ribose 1-diphosphate + uracil → Diphosphate + UMP  (cytoplasm)
   Genes: unknown gene and HMPREF9225_RS00270